# Nucleotide metabolism > purines > GMP biosynthesis > GMP synthetase (GMPS)

Organism: Populus trichocarpa
Source: MapMan bin assignment (PLAZA 5.0)

Genes assigned to this bin (1):
- LOC7458178 (uncharacterized LOC7458178)

Identifier: 6.1.2.3
Parent bin: Nucleotide metabolism > purines > GMP biosynthesis
